Reactions with no subsystem in Staphylococcus pasteuri BAB3
Subsystem of AGORA2 Staphylococcus pasteuri BAB3, a genome-scale metabolic model of Staphylococcus pasteuri BAB3, version 2.01. It holds 15 reactions and 24 genes.

1. ATP synthase (four protons for one ATP) (ATPS4), EC 3.6.3.14
   ADP [cytosol] + 4 H+ [extracellular space] + phosphate [cytosol] -> ATP [cytosol] + H2O [cytosol] + 3 H+ [cytosol]
   Genes: unknown genes and Staphylococcus_pasteuri_BAB3__.RAST.CDS.1496 and unknown gene and Staphylococcus_pasteuri_BAB3__.RAST.CDS.1494 and Staphylococcus_pasteuri_BAB3__.RAST.CDS.1492 and unknown gene and Staphylococcus_pasteuri_BAB3__.RAST.CDS.1495 and Staphylococcus_pasteuri_BAB3__.RAST.CDS.1493
   MetaNetX MNXR81785

2. cytochrome oxidase bd (ubiquinol-8: 2 protons) (CYTBD), EC 1.10.3.14
   2 H+ [cytosol] + 0.5 O2 [cytosol] + Ubiquinol-8 [cytosol] -> H2O [cytosol] + 2 H+ [extracellular space] + Ubiquinone-8 [cytosol]
   Genes: (Staphylococcus_pasteuri_BAB3__.RAST.CDS.697 and Staphylococcus_pasteuri_BAB3__.RAST.CDS.696) or unknown genes and Staphylococcus_pasteuri_BAB3__.RAST.CDS.764 and unknown gene) or (Staphylococcus_pasteuri_BAB3__.RAST.CDS.670 and Staphylococcus_pasteuri_BAB3__.RAST.CDS.396 and Staphylococcus_pasteuri_BAB3__.RAST.CDS.395 and Staphylococcus_pasteuri_BAB3__.RAST.CDS.668 and Staphylococcus_pasteuri_BAB3__.RAST.CDS.667 and Staphylococcus_pasteuri_BAB3__.RAST.CDS.669)
   MetaNetX MNXR55178

3. hydrogenase (ubiquinone-8: 2 protons) (HYD1), EC 1.12.99.6
   Hydrogen [cytosol] + 2 H+ [cytosol] + Ubiquinone-8 [cytosol] -> 2 H+ [extracellular space] + Ubiquinol-8 [cytosol]
   Genes: Staphylococcus_pasteuri_BAB3__.RAST.CDS.696 and unknown genes
   MetaNetX MNXR69266

4. NADH dehydrogenase (ubiquinone-8 ) (NADH5), EC 1.6.5.3
   H+ + NADH + Ubiquinone-8 -> NAD+ + Ubiquinol-8  (cytosol)
   Genes: (Staphylococcus_pasteuri_BAB3__.RAST.CDS.560 or Staphylococcus_pasteuri_BAB3__.RAST.CDS.563) or Staphylococcus_pasteuri_BAB3__.RAST.CDS.2334
   MetaNetX MNXR83430

5. NADH dehydrogenase (ubiquinone-8 & 3.5 protons) (NADH6), EC 1.6.5.3
   4.5 H+ [cytosol] + NADH [cytosol] + Ubiquinone-8 [cytosol] -> 3.5 H+ [extracellular space] + NAD+ [cytosol] + Ubiquinol-8 [cytosol]
   Genes: Staphylococcus_pasteuri_BAB3__.RAST.CDS.1610
   MetaNetX MNXR83431

6. NADH dehydrogenase (demethylmenaquinone-8 & 2.8 protons) (NADH8), EC 1.6.5.3
   2-Demethylmenaquinone 8 [cytosol] + 3.8 H+ [cytosol] + NADH [cytosol] -> 2-Demethylmenaquinol 8 [cytosol] + 2.8 H+ [extracellular space] + NAD+ [cytosol]
   Genes: Staphylococcus_pasteuri_BAB3__.RAST.CDS.1610
   MetaNetX MNXR69517

7. NADH dehydrogenase (demethylmenaquinone-8 & 0 protons) (NADH9), EC 1.6.5.3
   2-Demethylmenaquinone 8 + H+ + NADH -> 2-Demethylmenaquinol 8 + NAD+  (cytosol)
   Genes: (Staphylococcus_pasteuri_BAB3__.RAST.CDS.563 or Staphylococcus_pasteuri_BAB3__.RAST.CDS.560) or Staphylococcus_pasteuri_BAB3__.RAST.CDS.2334
   MetaNetX MNXR26765

8. Nitrate reductase (Ubiquinol-8) (NO3R1), EC 1.7.99.4
   2 H+ [cytosol] + Nitrate [cytosol] + Ubiquinol-8 [cytosol] -> H2O [cytosol] + 2 H+ [extracellular space] + Nitrite [cytosol] + Ubiquinone-8 [cytosol]
   Genes: Staphylococcus_pasteuri_BAB3__.RAST.CDS.1798 and Staphylococcus_pasteuri_BAB3__.RAST.CDS.1796 and Staphylococcus_pasteuri_BAB3__.RAST.CDS.1795 and Staphylococcus_pasteuri_BAB3__.RAST.CDS.1797
   MetaNetX MNXR55771

9. nitrite Reductase (NADH) (NTRIR2x), EC 1.7.1.15
   5 H+ + 3 NADH + Nitrite -> 2 H2O + 3 NAD+ + Ammonium  (cytosol)
   Genes: Staphylococcus_pasteuri_BAB3__.RAST.CDS.1793 and unknown gene and Staphylococcus_pasteuri_BAB3__.RAST.CDS.1792
   MetaNetX MNXR83471

10. Nitrite reductase (NADP) (NTRIR2y), EC 1.7.1.4
   5 H+ + 3 NADPH + Nitrite -> 2 H2O + 3 NADP+ + Ammonium  (cytosol)
   Genes: Staphylococcus_pasteuri_BAB3__.RAST.CDS.1792 or Staphylococcus_pasteuri_BAB3__.RAST.CDS.1793
   MetaNetX MNXR83472

11. cytochrome oxidase bd (menaquinol-8: 2 protons) (CYTBD2), EC 1.10.3.12
   2 H+ [cytosol] + Menaquinol 8 [cytosol] + 0.5 O2 [cytosol] -> H2O [cytosol] + 2 H+ [extracellular space] + Menaquinone 8 [cytosol]
   Genes: Staphylococcus_pasteuri_BAB3__.RAST.CDS.696 or Staphylococcus_pasteuri_BAB3__.RAST.CDS.697 or Staphylococcus_pasteuri_BAB3__.RAST.CDS.764
   MetaNetX MNXR68616

12. NADH dehydrogenase (menaquinone-8 & 0 protons) (NADH10), EC 1.6.5.3
   H+ + Menaquinone 8 + NADH -> Menaquinol 8 + NAD+  (cytosol)
   Genes: (Staphylococcus_pasteuri_BAB3__.RAST.CDS.563 or Staphylococcus_pasteuri_BAB3__.RAST.CDS.560) or Staphylococcus_pasteuri_BAB3__.RAST.CDS.2334
   MetaNetX MNXR83428

13. Nitrate reductase (Menaquinol-8) (NO3R2), EC 1.7.99.4
   2 H+ [cytosol] + Menaquinol 8 [cytosol] + Nitrate [cytosol] -> H2O [cytosol] + 2 H+ [extracellular space] + Menaquinone 8 [cytosol] + Nitrite [cytosol]
   Genes: Staphylococcus_pasteuri_BAB3__.RAST.CDS.1792 or (Staphylococcus_pasteuri_BAB3__.RAST.CDS.1795 and Staphylococcus_pasteuri_BAB3__.RAST.CDS.1797 and Staphylococcus_pasteuri_BAB3__.RAST.CDS.1798 and Staphylococcus_pasteuri_BAB3__.RAST.CDS.1796)
   MetaNetX MNXR69545

14. NADH dehydrogenase (menaquinone-8 & 2 protons) (NADH7), EC 1.6.5.3
   3 H+ [cytosol] + Menaquinone 8 [cytosol] + NADH [cytosol] -> 2 H+ [extracellular space] + Menaquinol 8 [cytosol] + NAD+ [cytosol]
   Genes: Staphylococcus_pasteuri_BAB3__.RAST.CDS.1610
   MetaNetX MNXR69516

15. bio1
   0.0030965 10-Formyltetrahydrofolate + 0.0030965 2-Demethylmenaquinone 8 + 0.0030965 5-Methyltetrahydrofolate + 0.0030965 acyl carrier protein + 0.025011 Peptidoglycan polymer (n subunits) + 0.0030965 Adenosylcobalamin + 0.42793 L-alanine + 0.0030965 S-Adenosyl-L-methionine + 0.2467 L-arginine + 0.20083 L-asparagine + 0.20083 L-aspartate + 40.1102 ATP + 0.0030965 calcium(2+) + 0.0030965 Chloride + 0.010648 cardiolipin (tetraoctadecanoyl, n-C18:0) + 0.010648 cardiolipin (14-methyl-hexadecanoyl, anteiso-C17) + 0.010648 cardiolipin (15-methyl-hexadecanoyl, iso-C17) + 0.0030965 CoA + 0.0030965 Co2+ + 0.084104 CTP + 0.0030965 Cu2+ + 0.076147 L-cysteine + 0.021952 dATP + 0.010096 dCTP + 0.010096 dGTP + DNA replication + 0.021952 dTTP + 0.0030965 FAD + 0.0030965 Fe2+ + 0.0030965 Fe3+ + 0.21909 L-glutamine + 0.21909 L-glutamate + 0.50987 Glycine + 0.001806 glycerol teichoic acid (n=45), linked, unsubstituted + 0.001806 glycerol teichoic acid (n=45), linked, D-ala substituted + 0.001806 glycerol teichoic acid (n=45), linked, glucose substituted + 0.0030965 Reduced glutathione + 0.13541 GTP + 35.5403 H2O + 0.079264 L-histidine + 0.2418 L-isoleucine + 0.0030965 potassium + 0.37539 L-leucine + 0.28544 L-lysine + 0.1278 L-methionine + 0.0030965 magnesium + 0.0030965 Mn2+ + 0.0030965 Menaquinone 8 + 0.0030965 NAD+ + 0.0030965 NADP+ + 0.010648 phosphatidylethanolamine (dioctadecanoyl, n-C18:0) + 0.010648 Phosphatidylethanolamine (14-methyl-hexadecanoyl, anteiso-C17) + 0.010648 Phosphatidylethanolamine (15-methyl-hexadecanoyl, iso-C17) + 0.010648 Phosphatidylglycerol (dioctadecanoyl, n-C18:0) + 0.010648 Phosphatidylglycerol (14-methyl-hexadecanoyl, anteiso-C17) + 0.010648 Phosphatidylglycerol (15-methyl-hexadecanoyl, iso-C17) + 0.15452 L-phenylalanine + 0.0030965 Protoheme + 0.18435 L-proline + Protein biosynthesis + 0.0030965 Putrescine + 0.0030965 Pyridoxal 5-phosphate + 0.0030965 Ubiquinone-8 + 0.0030965 Riboflavin + RNA transcription + 0.17946 L-serine + 0.0030965 Siroheme + 0.0030965 sulfate + 0.0030965 Spermidine + 0.001885 minor teichoic acid (acetylgalactosamine glucose phosphate, n=30) + 0.0030965 5,6,7,8-Tetrahydrofolate + 0.0030965 Thiamine diphosphate + 0.21107 L-threonine + 0.047202 L-tryptophan + 0.12068 L-tyrosine + 0.025011 Undecaprenyl diphosphate + 0.090832 UTP + 0.35223 L-valine + 0.0030965 Zinc -> 0.025011 Peptidoglycan polymer (n-1 subunits) + 40 ADP + 0.0030965 apoprotein + Produced biomass + 0.0030965 Cobinamide + 0.0030965 5,6-Dimethylbenzimidazole + 40 H+ + 39.9969 phosphate + 0.48461 Diphosphate  (cytosol)

Genes: Staphylococcus_pasteuri_BAB3__.RAST.CDS.1496, Staphylococcus_pasteuri_BAB3__.RAST.CDS.1494, Staphylococcus_pasteuri_BAB3__.RAST.CDS.1492, Staphylococcus_pasteuri_BAB3__.RAST.CDS.1495, Staphylococcus_pasteuri_BAB3__.RAST.CDS.1493, Staphylococcus_pasteuri_BAB3__.RAST.CDS.697, Staphylococcus_pasteuri_BAB3__.RAST.CDS.696, Staphylococcus_pasteuri_BAB3__.RAST.CDS.764, Staphylococcus_pasteuri_BAB3__.RAST.CDS.670, Staphylococcus_pasteuri_BAB3__.RAST.CDS.396, Staphylococcus_pasteuri_BAB3__.RAST.CDS.395, Staphylococcus_pasteuri_BAB3__.RAST.CDS.668, Staphylococcus_pasteuri_BAB3__.RAST.CDS.667, Staphylococcus_pasteuri_BAB3__.RAST.CDS.669, Staphylococcus_pasteuri_BAB3__.RAST.CDS.563, Staphylococcus_pasteuri_BAB3__.RAST.CDS.560, Staphylococcus_pasteuri_BAB3__.RAST.CDS.2334, Staphylococcus_pasteuri_BAB3__.RAST.CDS.1610, Staphylococcus_pasteuri_BAB3__.RAST.CDS.1798, Staphylococcus_pasteuri_BAB3__.RAST.CDS.1796, Staphylococcus_pasteuri_BAB3__.RAST.CDS.1795, Staphylococcus_pasteuri_BAB3__.RAST.CDS.1797, Staphylococcus_pasteuri_BAB3__.RAST.CDS.1792, Staphylococcus_pasteuri_BAB3__.RAST.CDS.1793